A KEGG organism pathway
Organism: Corynebacterium massiliense (Prokaryotes > Bacteria > Actinomycetota > Corynebacterium)
The steps and any description are KEGG's general ones. This genome's genes are matched to them by orthology.

Reactions
- L-Tyrosine => L-Tyrosyl-tRNA(Tyr). ATP + L-Tyrosine + tRNA(Tyr) <=> AMP + Diphosphate + L-Tyrosyl-tRNA(Tyr) (R02918, EC 6.1.1.1). Catalysed by tyrosyl-tRNA synthetase: tyrS (CMASS_05015).
- L-Alanine => L-Alanyl-tRNA. ATP + L-Alanine + tRNA(Ala) <=> AMP + Diphosphate + L-Alanyl-tRNA (R03038, EC 6.1.1.7). Catalysed by alanyl-tRNA synthetase: alaS (CMASS_05795).
- L-Arginine => L-Arginyl-tRNA(Arg). ATP + L-Arginine + tRNA(Arg) <=> AMP + Diphosphate + L-Arginyl-tRNA(Arg) (R03646, EC 6.1.1.19). Catalysed by arginyl-tRNA synthetase: argS (CMASS_09040).
- L-Asparaginyl-tRNA(Asn) => L-Aspartyl-tRNA(Asn). L-Asparaginyl-tRNA(Asn) + L-Glutamate + Orthophosphate + ADP <=> L-Aspartyl-tRNA(Asn) + L-Glutamine + ATP + H2O (R04212, EC 6.3.5.6). Catalysed by aspartyl-tRNA(Asn)/glutamyl-tRNA(Gln) amidotransferase subunit A: gatA (CMASS_04580); aspartyl-tRNA(Asn)/glutamyl-tRNA(Gln) amidotransferase subunit B: gatB (CMASS_04605); aspartyl-tRNA(Asn)/glutamyl-tRNA(Gln) amidotransferase subunit C: gatC (CMASS_04575).
- L-Cysteine => L-Cysteinyl-tRNA(Cys). ATP + L-Cysteine + tRNA(Cys) <=> AMP + Diphosphate + L-Cysteinyl-tRNA(Cys) (R03650, EC 6.1.1.16). Catalysed by cysteinyl-tRNA synthetase: cysS (CMASS_08840).
- Glutaminyl-tRNA => L-Glutamyl-tRNA(Gln). Glutaminyl-tRNA + L-Glutamate + Orthophosphate + ADP <=> L-Glutamyl-tRNA(Gln) + L-Glutamine + ATP + H2O (R03905, EC 6.3.5.7). Catalysed by aspartyl-tRNA(Asn)/glutamyl-tRNA(Gln) amidotransferase subunit A: gatA; aspartyl-tRNA(Asn)/glutamyl-tRNA(Gln) amidotransferase subunit B: gatB; aspartyl-tRNA(Asn)/glutamyl-tRNA(Gln) amidotransferase subunit C: gatC.
- Glycine => Glycyl-tRNA(Gly). ATP + Glycine + tRNA(Gly) <=> AMP + Diphosphate + Glycyl-tRNA(Gly) (R03654, EC 6.1.1.14). Catalysed by glycyl-tRNA synthetase: glyQS (CMASS_07600).
- L-Histidine => L-Histidyl-tRNA(His). ATP + L-Histidine + tRNA(His) <=> AMP + Diphosphate + L-Histidyl-tRNA(His) (R03655, EC 6.1.1.21). Catalysed by histidyl-tRNA synthetase: hisS (CMASS_05830).
- L-Isoleucine => L-Isoleucyl-tRNA(Ile). ATP + L-Isoleucine + tRNA(Ile) <=> AMP + Diphosphate + L-Isoleucyl-tRNA(Ile) (R03656, EC 6.1.1.5). Catalysed by isoleucyl-tRNA synthetase: ileS (CMASS_07005).
- L-Leucine => L-Leucyl-tRNA. ATP + L-Leucine + tRNA(Leu) <=> AMP + Diphosphate + L-Leucyl-tRNA (R03657, EC 6.1.1.4). Catalysed by leucyl-tRNA synthetase: leuS (CMASS_10125).
- L-Lysine => L-Lysyl-tRNA. ATP + L-Lysine + tRNA(Lys) <=> AMP + Diphosphate + L-Lysyl-tRNA (R03658, EC 6.1.1.6). Catalysed by lysyl-tRNA synthetase, class II: lysU (CMASS_08980).
- L-Methionine => L-Methionyl-tRNA. ATP + L-Methionine + tRNA(Met) <=> AMP + Diphosphate + L-Methionyl-tRNA (R03659, EC 6.1.1.10). Catalysed by methionyl-tRNA synthetase: metG (CMASS_03385).
- L-Methionyl-tRNA + 10-Formyltetrahydrofolate <=> Tetrahydrofolate + N-Formylmethionyl-tRNA (R03940, EC 2.1.2.9). Catalysed by methionyl-tRNA formyltransferase: fmt (CMASS_05680).
- L-Phenylalanine => L-Phenylalanyl-tRNA(Phe). ATP + L-Phenylalanine + tRNA(Phe) <=> AMP + Diphosphate + L-Phenylalanyl-tRNA(Phe) (R03660, EC 6.1.1.20). Catalysed by phenylalanyl-tRNA synthetase alpha chain: pheS (CMASS_04980); phenylalanyl-tRNA synthetase beta chain: pheT (CMASS_04985).
- L-Proline => L-Prolyl-tRNA(Pro). ATP + L-Proline + tRNA(Pro) <=> AMP + Diphosphate + L-Prolyl-tRNA(Pro) (R03661, EC 6.1.1.15). Catalysed by prolyl-tRNA synthetase: proS (CMASS_06505).
- L-Serine => L-Seryl-tRNA(Ser). ATP + L-Serine + tRNA(Ser) <=> AMP + Diphosphate + L-Seryl-tRNA(Ser) (R03662, EC 6.1.1.11). Catalysed by seryl-tRNA synthetase: serS (CMASS_09800).
- L-Threonine => L-Threonyl-tRNA(Thr). ATP + L-Threonine + tRNA(Thr) <=> AMP + Diphosphate + L-Threonyl-tRNA(Thr) (R03663, EC 6.1.1.3). Catalysed by threonyl-tRNA synthetase: thrS (CMASS_05955).
- L-Tryptophan => L-Tryptophanyl-tRNA(Trp). ATP + L-Tryptophan + tRNA(Trp) <=> AMP + Diphosphate + L-Tryptophanyl-tRNA(Trp) (R03664, EC 6.1.1.2). Catalysed by tryptophanyl-tRNA synthetase: trpS (CMASS_02280).
- L-Valine => L-Valyl-tRNA(Val). ATP + L-Valine + tRNA(Val) <=> AMP + Diphosphate + L-Valyl-tRNA(Val) (R03665, EC 6.1.1.9). Catalysed by valyl-tRNA synthetase: valS (CMASS_07940).
- L-Aspartate => L-Aspartyl-tRNA(Asp). tRNA(Asp) + L-Aspartate + ATP <=> L-Aspartyl-tRNA(Asp) + Diphosphate + AMP (R05577, EC 6.1.1.12). Catalysed by aspartyl-tRNA synthetase: aspS (CMASS_05810).
- L-Glutamate => L-Glutamyl-tRNA(Glu). tRNA(Glu) + L-Glutamate + ATP <=> L-Glutamyl-tRNA(Glu) + Diphosphate + AMP (R05578, EC 6.1.1.17). Catalysed by glutamyl-tRNA synthetase: gltX1 (CMASS_00720), gltX2 (CMASS_04690).
- L-Serine => L-Seryl-tRNA(Sec). ATP + L-Serine + tRNA(Sec) <=> AMP + Diphosphate + L-Seryl-tRNA(Sec) (R08218, EC 6.1.1.11). Catalysed by seryl-tRNA synthetase: serS.

Name of this pathway: Aminoacyl-tRNA biosynthesis - Corynebacterium massiliense
KEGG pathway cmas00970
Class: Genetic Information Processing > Translation
